Organism: Glycine max
Source: MapMan bin assignment (MapMan store resource 533)

Genes assigned to this bin (2):
- LOC100791066 (sec-independent translocase TatB-like protein)
- LOC102665975 (sec-independent protein translocase protein TatB)

MapMan bin: Protein translocation > mitochondrion > inner mitochondrion membrane Tat translocation system > component mtTatB
Identifier: 23.2.6.2
Parent bin: Protein translocation > mitochondrion > inner mitochondrion membrane Tat translocation system
